Organism: Musa acuminata
Source: PlantRegMap (part 2 of 2)
Method: promoter scan with the factor's binding motif, no further support

Genes with the motif in their promoter, continued:
GSMUA_Achr7G20060_001, GSMUA_Achr2G18010_001, GSMUA_Achr9G09180_001, GSMUA_Achr9G29440_001, GSMUA_Achr4G11402_001, GSMUA_Achr10G22270_001, GSMUA_Achr9G13960_001, GSMUA_Achr6G18430_001, GSMUA_Achr4G22120_001, GSMUA_Achr2G20900_001, GSMUA_Achr6G10810_001, GSMUA_Achr1G19900_001, GSMUA_Achr5G21780_001, GSMUA_Achr3G07050_001, GSMUA_Achr9G05310_001, GSMUA_Achr11G09080_001, GSMUA_Achr9G08500_001, GSMUA_Achr3G14750_001, GSMUA_Achr5G01500_001, GSMUA_Achr1G25000_001, GSMUA_Achr2G02580_001, GSMUA_Achr6G02640_001, GSMUA_Achr1G20680_001, GSMUA_Achr2G06110_001, GSMUA_Achr8G12570_001,
GSMUA_AchrUn_randomG01620_001, GSMUA_Achr2G12230_001, GSMUA_Achr6G32080_001, GSMUA_Achr4G13920_001, GSMUA_Achr8G14250_001, GSMUA_Achr5G02460_001, GSMUA_Achr9G27680_001, GSMUA_Achr2G02390_001, GSMUA_Achr6G21110_001, GSMUA_Achr4G27450_001, GSMUA_Achr4G08260_001, GSMUA_Achr1G06000_001, GSMUA_Achr8G13060_001, GSMUA_Achr2G07860_001, GSMUA_Achr2G19220_001, GSMUA_Achr2G03870_001, GSMUA_Achr6G01760_001, GSMUA_Achr11G24400_001, GSMUA_Achr4G09690_001, GSMUA_Achr7G25820_001, GSMUA_Achr4G02040_001, GSMUA_Achr3G07590_001, GSMUA_AchrUn_randomG17930_001, GSMUA_Achr4G04520_001, GSMUA_Achr6G16420_001,
GSMUA_Achr3G06040_001, GSMUA_Achr7G22460_001, GSMUA_Achr5G14050_001, GSMUA_Achr1G14342_001, GSMUA_Achr9G20730_001, GSMUA_Achr7G10430_001, GSMUA_Achr1G02480_001, GSMUA_Achr3G24470_001, GSMUA_Achr1G27890_001, GSMUA_Achr2G19870_001, GSMUA_AchrUn_randomG22600_001, GSMUA_Achr1G10670_001, GSMUA_Achr10G18480_001, GSMUA_Achr4G12060_001, GSMUA_Achr10G07400_001, GSMUA_Achr2G05230_001, GSMUA_Achr9G22930_001, GSMUA_Achr8G27830_001, GSMUA_Achr3G21530_001, GSMUA_AchrUn_randomG15380_001, GSMUA_Achr11G01390_001, GSMUA_Achr6G28170_001, GSMUA_Achr6G33340_001, GSMUA_Achr8G03560_001, GSMUA_Achr10G26550_001,
GSMUA_Achr4G25680_001, GSMUA_Achr11G05880_001, GSMUA_Achr4G06210_001, GSMUA_Achr9G28940_001, GSMUA_Achr6G27040_001, GSMUA_Achr8G23460_001, GSMUA_Achr8G13240_001, GSMUA_Achr5G00540_001, GSMUA_Achr5G28830_001, GSMUA_Achr9G00740_001, GSMUA_Achr8G33082_001, GSMUA_Achr8G17170_001, GSMUA_Achr7G02560_001, GSMUA_Achr4G30330_001, GSMUA_Achr8G07470_001, GSMUA_Achr4G30070_001, GSMUA_Achr11G10090_001, GSMUA_Achr2G20930_001, GSMUA_Achr2G17090_001, GSMUA_Achr9G19070_001, GSMUA_Achr10G15222_001, GSMUA_Achr8G25970_001, GSMUA_Achr8G32720_001, GSMUA_Achr10G10440_001, GSMUA_Achr11G10290_001,
GSMUA_Achr6G15240_001, GSMUA_Achr11G26620_001, GSMUA_Achr6G24440_001, GSMUA_Achr8G16410_001, GSMUA_Achr1G27460_001, GSMUA_Achr11G14800_001, GSMUA_Achr3G04770_001, GSMUA_Achr7G15212_001, GSMUA_Achr11G05640_001, GSMUA_Achr7G15350_001, GSMUA_Achr7G18560_001, GSMUA_Achr9G24680_001, GSMUA_Achr8G18500_001, GSMUA_Achr1G07870_001, GSMUA_Achr4G27930_001, GSMUA_Achr3G00150_001, GSMUA_Achr1G08270_001, GSMUA_Achr1G10490_001, GSMUA_Achr6G00880_001, GSMUA_Achr3G32190_001, GSMUA_Achr5G00680_001, GSMUA_Achr7G06300_001, GSMUA_Achr1G05990_001, GSMUA_Achr6G27700_001, GSMUA_Achr11G08290_001,
GSMUA_Achr2G10630_001, GSMUA_Achr3G31050_001, GSMUA_Achr8G05450_001, GSMUA_Achr4G26080_001, GSMUA_Achr3G14190_001, GSMUA_Achr5G23060_001, GSMUA_Achr11G07710_001, GSMUA_Achr11G01790_001, GSMUA_Achr3G30530_001, GSMUA_Achr4G03610_001, GSMUA_Achr10G20810_001, GSMUA_Achr5G24890_001, GSMUA_Achr9G22680_001, GSMUA_Achr11G15870_001, GSMUA_Achr7G08800_001, GSMUA_Achr6G19870_001, GSMUA_Achr11G00110_001, GSMUA_Achr2G12470_001, GSMUA_Achr11G19140_001, GSMUA_Achr11G06890_001, GSMUA_AchrUn_randomG23520_001, GSMUA_Achr3G30870_001, GSMUA_Achr1G03440_001, GSMUA_Achr7G02790_001, GSMUA_Achr9G04030_001,
GSMUA_Achr10G07650_001, GSMUA_Achr4G01720_001, GSMUA_Achr2G05860_001, GSMUA_Achr8G02420_001, GSMUA_Achr8G21760_001, GSMUA_Achr10G14870_001, GSMUA_Achr7G24300_001, GSMUA_Achr7G06690_001, GSMUA_Achr3G20020_001, GSMUA_Achr3G28130_001, GSMUA_Achr10G29990_001, GSMUA_Achr2G05310_001, GSMUA_Achr7G09040_001, GSMUA_Achr10G27700_001, GSMUA_Achr1G13220_001, GSMUA_Achr10G18980_001, GSMUA_Achr6G03670_001, GSMUA_Achr8G26260_001, GSMUA_Achr8G31160_001, GSMUA_Achr10G00110_001, GSMUA_Achr7G24370_001, GSMUA_AchrUn_randomG02510_001, GSMUA_Achr1G20140_001, GSMUA_Achr1G09410_001, GSMUA_Achr8G30780_001,
GSMUA_Achr11G12610_001, GSMUA_Achr1G23740_001, GSMUA_Achr9G08270_001, GSMUA_Achr9G26030_001, GSMUA_Achr9G02330_001, GSMUA_Achr7G15220_001, GSMUA_Achr6G06810_001, GSMUA_Achr5G11500_001, GSMUA_Achr3G25430_001, GSMUA_Achr1G06080_001, GSMUA_Achr6G03750_001, GSMUA_Achr6G08090_001, GSMUA_Achr5G16960_001, GSMUA_Achr6G08570_001, GSMUA_Achr1G27410_001, GSMUA_Achr11G01560_001, GSMUA_Achr1G16720_001, GSMUA_Achr3G25350_001, GSMUA_AchrUn_randomG24600_001, GSMUA_Achr3G23000_001, GSMUA_Achr1G10350_001, GSMUA_Achr4G24320_001, GSMUA_Achr8G04830_001, GSMUA_Achr2G14780_001, GSMUA_Achr4G18340_001,
GSMUA_Achr11G13100_001, GSMUA_Achr11G07070_001, GSMUA_Achr7G15810_001, GSMUA_Achr10G05513_001, GSMUA_Achr8G25290_001, GSMUA_Achr3G13750_001, GSMUA_Achr9G29392_001, GSMUA_Achr2G07990_001, GSMUA_Achr10G22500_001, GSMUA_Achr6G35260_001, GSMUA_Achr1G02660_001, GSMUA_Achr9G28770_001, GSMUA_Achr7G25660_001, GSMUA_Achr8G06880_001, GSMUA_Achr4G05230_001, GSMUA_Achr8G29210_001, GSMUA_Achr11G02310_001, GSMUA_Achr2G22400_001, GSMUA_Achr5G08910_001, GSMUA_Achr4G26570_001, GSMUA_AchrUn_randomG05220_001, GSMUA_Achr11G20630_001, GSMUA_Achr6G29800_001, GSMUA_Achr5G03630_001, GSMUA_Achr4G01030_001,
GSMUA_Achr3G02820_001, GSMUA_Achr8G29160_001, GSMUA_Achr11G14060_001, GSMUA_Achr4G05900_001, GSMUA_Achr6G06990_001, GSMUA_Achr7G07420_001, GSMUA_Achr5G25330_001, GSMUA_Achr8G30040_001, GSMUA_Achr2G02982_001, GSMUA_Achr6G17880_001, GSMUA_Achr3G02590_001, GSMUA_Achr4G05150_001, GSMUA_Achr9G18140_001, GSMUA_Achr3G09550_001, GSMUA_Achr2G01150_001, GSMUA_Achr10G10770_001, GSMUA_Achr11G19520_001, GSMUA_Achr10G16350_001, GSMUA_Achr10G16540_001, GSMUA_Achr8G23800_001, GSMUA_Achr3G31040_001, GSMUA_Achr7G08950_001, GSMUA_Achr8G19790_001, GSMUA_Achr3G06920_001, GSMUA_Achr2G12840_001,
GSMUA_Achr7G16200_001, GSMUA_Achr7G11740_001, GSMUA_Achr10G04430_001, GSMUA_Achr8G21930_001, GSMUA_Achr2G09220_001, GSMUA_Achr8G19860_001, GSMUA_Achr1G18580_001, GSMUA_AchrUn_randomG25200_001, GSMUA_AchrUn_randomG15740_001, GSMUA_Achr2G20510_001, GSMUA_Achr10G09300_001, GSMUA_AchrUn_randomG18140_001, GSMUA_Achr7G25970_001, GSMUA_Achr6G27770_001, GSMUA_Achr6G30760_001, GSMUA_Achr2G05460_001, GSMUA_Achr7G05460_001, GSMUA_Achr6G06150_001, GSMUA_Achr5G14450_001, GSMUA_AchrUn_randomG09140_001, GSMUA_Achr3G11900_001, GSMUA_Achr2G02270_001, GSMUA_Achr3G20860_001, GSMUA_Achr4G14830_001, GSMUA_AchrUn_randomG15070_001,
GSMUA_Achr7G04620_001, GSMUA_Achr8G21670_001, GSMUA_Achr8G10400_001, GSMUA_Achr11G23610_001, GSMUA_Achr10G06050_001, GSMUA_AchrUn_randomG13550_001, GSMUA_Achr8G28110_001, GSMUA_Achr4G20660_001, GSMUA_Achr2G21640_001, GSMUA_Achr6G06910_001, GSMUA_Achr10G09880_001, GSMUA_Achr10G12570_001, GSMUA_Achr10G18940_001, GSMUA_Achr7G08560_001, GSMUA_Achr6G27450_001, GSMUA_Achr11G26000_001, GSMUA_Achr11G24790_001, GSMUA_Achr1G04430_001, GSMUA_Achr5G24620_001, GSMUA_Achr9G28350_001, GSMUA_Achr9G26040_001, GSMUA_Achr8G32500_001, GSMUA_Achr8G09140_001, GSMUA_AchrUn_randomG18670_001, GSMUA_Achr8G19640_001,
GSMUA_Achr4G08280_001, GSMUA_Achr9G14970_001, GSMUA_Achr6G13730_001, GSMUA_Achr9G16580_001, GSMUA_Achr10G06830_001, GSMUA_Achr2G13930_001, GSMUA_Achr6G34590_001, GSMUA_Achr6G14400_001, GSMUA_Achr7G18470_001, GSMUA_Achr10G03560_001, GSMUA_Achr5G29310_001, GSMUA_Achr8G12520_001, GSMUA_Achr3G17820_001, GSMUA_Achr1G27120_001, GSMUA_Achr5G26480_001, GSMUA_Achr9G01630_001, GSMUA_Achr6G14750_001, GSMUA_Achr8G05550_001, GSMUA_Achr7G23030_001, GSMUA_Achr6G23650_001, GSMUA_Achr1G19702_001, GSMUA_Achr9G01360_001, GSMUA_Achr9G04020_001, GSMUA_Achr6G14370_001, GSMUA_Achr2G22040_001,
GSMUA_Achr1G14340_001, GSMUA_Achr7G03750_001, GSMUA_Achr9G15140_001, GSMUA_Achr8G13290_001, GSMUA_AchrUn_randomG04650_001, GSMUA_Achr5G15160_001, GSMUA_Achr5G00930_001, GSMUA_Achr2G06380_001, GSMUA_AchrUn_randomG01410_001, GSMUA_Achr7G07020_001, GSMUA_Achr5G05160_001, GSMUA_Achr6G24850_001, GSMUA_Achr3G15180_001, GSMUA_Achr4G28030_001, GSMUA_Achr3G05850_001, GSMUA_Achr1G12940_001, GSMUA_Achr3G12790_001, GSMUA_Achr1G18380_001, GSMUA_AchrUn_randomG13350_001, GSMUA_Achr3G26120_001, GSMUA_Achr9G07430_001, GSMUA_AchrUn_randomG01430_001, GSMUA_Achr2G21010_001, GSMUA_Achr1G08830_001, GSMUA_AchrUn_randomG03710_001,
GSMUA_Achr11G20230_001, GSMUA_Achr5G23800_001, GSMUA_Achr4G06010_001, GSMUA_Achr9G05440_001, GSMUA_Achr3G08890_001, GSMUA_Achr5G18910_001, GSMUA_Achr6G08050_001, GSMUA_Achr2G11050_001, GSMUA_Achr10G03820_001, GSMUA_Achr6G27730_001, GSMUA_Achr2G05830_001, GSMUA_Achr8G21330_001, GSMUA_Achr3G24510_001, GSMUA_Achr6G10570_001, GSMUA_Achr9G16010_001, GSMUA_Achr7G24960_001, GSMUA_Achr3G09060_001, GSMUA_Achr4G15930_001, GSMUA_Achr8G25830_001, GSMUA_Achr6G21200_001, GSMUA_Achr4G27940_001, GSMUA_Achr7G01280_001, GSMUA_Achr1G00590_001, GSMUA_Achr9G18280_001, GSMUA_Achr5G23920_001,
GSMUA_Achr8G03420_001, GSMUA_Achr5G02660_001, GSMUA_Achr5G11110_001, GSMUA_Achr8G13580_001, GSMUA_Achr5G11490_001, GSMUA_Achr10G27900_001, GSMUA_Achr6G11230_001, GSMUA_Achr8G06950_001, GSMUA_Achr4G24900_001, GSMUA_Achr6G20170_001, GSMUA_Achr11G02820_001, GSMUA_Achr3G30820_001, GSMUA_Achr9G21710_001, GSMUA_Achr2G21850_001, GSMUA_Achr6G31990_001, GSMUA_Achr11G05530_001, GSMUA_Achr10G00800_001, GSMUA_Achr11G13260_001, GSMUA_Achr11G14810_001, GSMUA_Achr1G02110_001, GSMUA_Achr8G19540_001, GSMUA_Achr2G10840_001, GSMUA_Achr3G16640_001, GSMUA_Achr6G33440_001, GSMUA_Achr5G11200_001,
GSMUA_AchrUn_randomG01650_001, GSMUA_Achr1G20650_001, GSMUA_Achr11G04010_001, GSMUA_Achr8G26040_001, GSMUA_Achr2G13192_001, GSMUA_Achr1G12660_001, GSMUA_Achr3G13280_001, GSMUA_Achr5G26300_001, GSMUA_Achr6G07910_001, GSMUA_Achr3G21680_001, GSMUA_Achr7G22620_001, GSMUA_Achr3G24610_001, GSMUA_Achr5G08440_001, GSMUA_AchrUn_randomG25230_001, GSMUA_Achr5G02890_001, GSMUA_Achr7G18960_001, GSMUA_Achr1G10130_001, GSMUA_Achr5G01370_001, GSMUA_Achr6G34840_001, GSMUA_Achr3G06300_001, GSMUA_Achr2G16780_001, GSMUA_Achr2G13990_001, GSMUA_Achr3G10450_001, GSMUA_Achr7G07440_001, GSMUA_Achr9G13550_001,
GSMUA_Achr7G03460_001, GSMUA_Achr7G16340_001, GSMUA_Achr3G27230_001, GSMUA_Achr8G01810_001, GSMUA_Achr8G02240_001, GSMUA_Achr4G08170_001, GSMUA_Achr5G19960_001, GSMUA_Achr7G14160_001, GSMUA_Achr8G00050_001, GSMUA_Achr5G23300_001, GSMUA_Achr7G08070_001, GSMUA_Achr6G03810_001, GSMUA_Achr8G30520_001, GSMUA_Achr9G08580_001, GSMUA_Achr10G08640_001, GSMUA_Achr3G26710_001, GSMUA_Achr11G15580_001, GSMUA_Achr8G30540_001, GSMUA_Achr11G02470_001, GSMUA_Achr1G07250_001, GSMUA_Achr11G06282_001, GSMUA_Achr5G01410_001, GSMUA_Achr2G09520_001, GSMUA_Achr3G14240_001, GSMUA_Achr8G19880_001,
GSMUA_Achr3G00170_001, GSMUA_Achr3G24780_001, GSMUA_Achr2G11280_001, GSMUA_Achr7G09620_001, GSMUA_Achr10G03320_001, GSMUA_Achr1G10690_001, GSMUA_Achr7G26620_001, GSMUA_Achr8G03410_001, GSMUA_Achr9G26430_001, GSMUA_Achr10G01330_001, GSMUA_Achr6G16160_001, GSMUA_Achr9G15010_001, GSMUA_Achr4G06030_001, GSMUA_Achr7G24470_001, GSMUA_Achr2G08190_001, GSMUA_Achr6G12120_001, GSMUA_Achr11G07010_001, GSMUA_Achr5G15050_001, GSMUA_Achr6G06420_001, GSMUA_Achr2G12870_001, GSMUA_Achr4G14750_001, GSMUA_Achr5G11720_001, GSMUA_Achr1G26650_001, GSMUA_Achr2G11030_001, GSMUA_Achr5G09160_001,
GSMUA_Achr4G25200_001, GSMUA_Achr7G02310_001, GSMUA_Achr6G17280_001, GSMUA_Achr9G30280_001, GSMUA_Achr7G20140_001, GSMUA_Achr8G23370_001, GSMUA_Achr8G13990_001, GSMUA_Achr4G08400_001, GSMUA_Achr3G10340_001, GSMUA_Achr10G07970_001, GSMUA_Achr10G01540_001, GSMUA_Achr5G27570_001, GSMUA_Achr8G31140_001, GSMUA_Achr2G19520_001, GSMUA_Achr6G21980_001, GSMUA_Achr2G22240_001, GSMUA_Achr9G00810_001, GSMUA_Achr8G20340_001, GSMUA_Achr5G03450_001, GSMUA_Achr3G13320_001, GSMUA_Achr7G12440_001, GSMUA_Achr1G22490_001, GSMUA_Achr5G22880_001, GSMUA_Achr1G13260_001, GSMUA_Achr2G06100_001,
GSMUA_Achr9G18300_001, GSMUA_Achr6G36560_001, GSMUA_Achr11G04420_001, GSMUA_Achr10G30320_001, GSMUA_Achr3G11684_001, GSMUA_Achr4G19980_001, GSMUA_Achr5G08210_001, GSMUA_Achr10G11480_001, GSMUA_Achr2G21380_001, GSMUA_Achr4G22360_001, GSMUA_Achr1G23290_001, GSMUA_Achr9G30770_001, GSMUA_Achr2G02240_001, GSMUA_AchrUn_randomG02590_001, GSMUA_Achr7G26140_001, GSMUA_Achr10G19040_001, GSMUA_Achr1G03260_001, GSMUA_Achr10G09510_001, GSMUA_Achr2G09810_001, GSMUA_Achr6G22300_001, GSMUA_Achr1G01270_001, GSMUA_Achr8G22390_001, GSMUA_Achr5G20710_001, GSMUA_Achr10G01550_001, GSMUA_Achr5G12650_001,
GSMUA_Achr1G08040_001, GSMUA_Achr1G18860_001, GSMUA_Achr11G19840_001, GSMUA_Achr8G09320_001, GSMUA_Achr3G12480_001, GSMUA_Achr6G31110_001, GSMUA_Achr4G02770_001, GSMUA_Achr1G23020_001, GSMUA_Achr8G21210_001, GSMUA_Achr4G11940_001, GSMUA_Achr2G01870_001, GSMUA_Achr6G23010_001, GSMUA_Achr3G27260_001, GSMUA_Achr7G10620_001, GSMUA_Achr6G33450_001, GSMUA_Achr9G17180_001, GSMUA_Achr1G24700_001, GSMUA_Achr1G14150_001, GSMUA_Achr6G18930_001, GSMUA_Achr4G00160_001, GSMUA_Achr11G08210_001, GSMUA_Achr11G07140_001, GSMUA_Achr4G09660_001, GSMUA_Achr6G01620_001, GSMUA_Achr4G04740_001,
GSMUA_Achr3G05890_001, GSMUA_Achr6G00390_001, GSMUA_Achr4G28490_001, GSMUA_Achr7G22100_001, GSMUA_Achr2G04890_001, GSMUA_Achr4G16240_001, GSMUA_Achr9G12700_001, GSMUA_Achr3G18530_001, GSMUA_Achr3G31150_001, GSMUA_Achr3G20170_001, GSMUA_Achr3G29520_001, GSMUA_AchrUn_randomG13500_001, GSMUA_Achr6G13040_001, GSMUA_Achr8G15080_001, GSMUA_Achr10G22210_001, GSMUA_Achr10G30690_001, GSMUA_Achr1G25590_001, GSMUA_Achr6G30280_001, GSMUA_Achr9G02300_001, GSMUA_Achr11G13890_001, GSMUA_Achr6G26000_001, GSMUA_Achr2G04230_001, GSMUA_AchrUn_randomG26420_001, GSMUA_Achr7G24920_001, GSMUA_Achr4G15270_001,
GSMUA_Achr8G26030_001, GSMUA_Achr5G25970_001, GSMUA_Achr5G12460_001, GSMUA_Achr6G28470_001, GSMUA_Achr11G11530_001, GSMUA_Achr2G04930_001, GSMUA_Achr7G22330_001, GSMUA_Achr4G23950_001, GSMUA_Achr1G05410_001, GSMUA_Achr4G06970_001, GSMUA_Achr7G09350_001, GSMUA_Achr8G02640_001, GSMUA_Achr1G15080_001, GSMUA_Achr4G15670_001, GSMUA_Achr4G04350_001, GSMUA_Achr1G13880_001, GSMUA_Achr6G04320_001, GSMUA_Achr7G11060_001, GSMUA_Achr4G21420_001, GSMUA_Achr6G19040_001, GSMUA_Achr3G09190_001, GSMUA_Achr2G05550_001, GSMUA_Achr6G10990_001, GSMUA_Achr3G14410_001, GSMUA_Achr4G05290_001,
GSMUA_Achr1G05250_001, GSMUA_Achr11G25130_001, GSMUA_Achr10G12250_001, GSMUA_Achr8G33800_001, GSMUA_Achr8G16740_001, GSMUA_Achr1G08440_001, GSMUA_Achr10G24720_001, GSMUA_Achr3G12980_001, GSMUA_Achr6G18920_001, GSMUA_Achr10G14780_001, GSMUA_Achr10G12480_001, GSMUA_Achr10G06080_001, GSMUA_Achr11G04610_001, GSMUA_Achr9G04460_001, GSMUA_Achr10G09380_001, GSMUA_Achr2G20470_001, GSMUA_Achr11G25000_001, GSMUA_Achr6G18620_001, GSMUA_Achr4G26350_001, GSMUA_Achr6G32900_001, GSMUA_Achr3G07830_001, GSMUA_Achr9G06580_001, GSMUA_Achr2G09550_001, GSMUA_Achr9G10700_001, GSMUA_Achr6G05250_001,
GSMUA_Achr11G02950_001, GSMUA_Achr1G03560_001, GSMUA_Achr3G17580_001, GSMUA_Achr6G07220_001, GSMUA_Achr7G03820_001, GSMUA_Achr10G01140_001, GSMUA_Achr6G12990_001, GSMUA_Achr8G11380_001, GSMUA_Achr5G28750_001, GSMUA_AchrUn_randomG20330_001, GSMUA_Achr7G22750_001, GSMUA_AchrUn_randomG15970_001, GSMUA_Achr11G04020_001, GSMUA_Achr5G28280_001, GSMUA_Achr2G13540_001, GSMUA_Achr8G04780_001, GSMUA_Achr5G21900_001, GSMUA_Achr6G23770_001, GSMUA_Achr6G28070_001, GSMUA_Achr3G22350_001, GSMUA_Achr6G03840_001, GSMUA_Achr6G17450_001, GSMUA_Achr2G06360_001, GSMUA_Achr4G03130_001, GSMUA_Achr7G23090_001,
GSMUA_Achr6G18880_001, GSMUA_Achr3G28730_001, GSMUA_Achr10G17040_001, GSMUA_Achr9G24140_001, GSMUA_Achr1G23400_001, GSMUA_Achr1G13390_001, GSMUA_Achr11G15560_001, GSMUA_Achr9G01060_001, GSMUA_Achr4G17710_001, GSMUA_Achr1G00820_001, GSMUA_Achr1G03630_001, GSMUA_Achr6G03740_001, GSMUA_Achr10G15980_001, GSMUA_Achr3G15670_001, GSMUA_Achr1G23990_001, GSMUA_Achr9G24270_001, GSMUA_Achr4G21350_001, GSMUA_Achr11G13300_001, GSMUA_AchrUn_randomG18840_001, GSMUA_Achr1G24010_001, GSMUA_Achr11G19530_001, GSMUA_Achr7G18920_001, GSMUA_Achr4G31530_001, GSMUA_Achr9G22310_001, GSMUA_Achr6G04430_001,
GSMUA_Achr3G24460_001, GSMUA_Achr5G13610_001, GSMUA_Achr4G27290_001, GSMUA_Achr1G06990_001, GSMUA_Achr1G23040_001, GSMUA_Achr8G13130_001, GSMUA_Achr5G21000_001, GSMUA_Achr10G30970_001, GSMUA_Achr1G05340_001, GSMUA_Achr10G11900_001, GSMUA_Achr6G30800_001, GSMUA_Achr8G06000_001, GSMUA_Achr11G17370_001, GSMUA_Achr7G01460_001, GSMUA_Achr6G29850_001, GSMUA_Achr7G00970_001, GSMUA_Achr9G04100_001, GSMUA_AchrUn_randomG07850_001, GSMUA_Achr4G28900_001, GSMUA_Achr5G14960_001, GSMUA_Achr5G15000_001, GSMUA_Achr3G04940_001, GSMUA_Achr7G26870_001, GSMUA_Achr8G16360_001, GSMUA_Achr7G13440_001,
GSMUA_Achr6G19830_001, GSMUA_Achr10G29430_001, GSMUA_Achr3G27040_001, GSMUA_Achr1G04660_001, GSMUA_Achr5G12680_001, GSMUA_Achr11G03760_001, GSMUA_Achr10G08620_001, GSMUA_Achr5G02023_001, GSMUA_Achr10G31310_001, GSMUA_Achr10G13250_001, GSMUA_Achr7G10370_001, GSMUA_AchrUn_randomG09410_001, GSMUA_Achr10G30660_001, GSMUA_Achr11G07130_001, GSMUA_Achr3G25510_001, GSMUA_Achr7G02740_001, GSMUA_Achr9G21690_001, GSMUA_Achr3G32380_001, GSMUA_Achr1G10082_001, GSMUA_Achr9G17600_001, GSMUA_Achr8G21480_001, GSMUA_Achr5G09200_001, GSMUA_Achr2G07190_001, GSMUA_Achr7G05630_001, GSMUA_Achr11G04680_001,
GSMUA_Achr11G22750_001, GSMUA_Achr7G02230_001, GSMUA_Achr11G15280_001, GSMUA_AchrUn_randomG27910_001, GSMUA_AchrUn_randomG10890_001, GSMUA_Achr10G12970_001, GSMUA_Achr11G10620_001, GSMUA_Achr4G27330_001, GSMUA_Achr7G24140_001, GSMUA_Achr8G06080_001, GSMUA_Achr4G18950_001, GSMUA_Achr2G12580_001, GSMUA_Achr6G08690_001, GSMUA_Achr8G18550_001, GSMUA_Achr4G02310_001, GSMUA_Achr2G07740_001, GSMUA_Achr3G00940_001, GSMUA_Achr4G21450_001, GSMUA_Achr2G10650_001, GSMUA_Achr8G03550_001, GSMUA_Achr8G27660_001, GSMUA_Achr4G08190_001, GSMUA_Achr6G02500_001, GSMUA_AchrUn_randomG11660_001, GSMUA_Achr3G07380_001,
GSMUA_Achr9G08490_001, GSMUA_Achr5G02880_001, GSMUA_Achr5G03080_001, GSMUA_Achr9G25250_001, GSMUA_Achr9G21620_001, GSMUA_Achr1G12610_001, GSMUA_Achr3G13470_001, GSMUA_Achr4G14550_001, GSMUA_Achr7G23070_001, GSMUA_Achr6G31560_001, GSMUA_Achr9G00850_001, GSMUA_Achr3G29630_001, GSMUA_Achr2G23180_001, GSMUA_Achr4G22680_001, GSMUA_Achr1G16220_001, GSMUA_Achr11G16730_001, GSMUA_AchrUn_randomG20950_001, GSMUA_Achr1G00240_001, GSMUA_Achr7G08980_001, GSMUA_Achr6G00150_001, GSMUA_Achr10G17860_001, GSMUA_Achr4G12770_001, GSMUA_Achr11G22053_001, GSMUA_Achr6G32310_001, GSMUA_Achr4G11120_001,
GSMUA_Achr8G03480_001, GSMUA_Achr2G05050_001, GSMUA_Achr6G14740_001, GSMUA_Achr6G19820_001, GSMUA_Achr2G05690_001, GSMUA_Achr5G27440_001, GSMUA_Achr1G28110_001, GSMUA_Achr6G12700_001, GSMUA_Achr6G01010_001, GSMUA_Achr4G28510_001, GSMUA_Achr4G03720_001, GSMUA_Achr4G08490_001, GSMUA_Achr10G19980_001, GSMUA_Achr8G15940_001, GSMUA_Achr8G32350_001, GSMUA_Achr8G05910_001, GSMUA_Achr6G35930_001, GSMUA_Achr10G26410_001, GSMUA_Achr5G05190_001, GSMUA_Achr8G30020_001, GSMUA_Achr8G02620_001, GSMUA_Achr7G00770_001, GSMUA_Achr2G19890_001, GSMUA_Achr1G10410_001, GSMUA_Achr3G17220_001,
GSMUA_Achr11G14390_001, GSMUA_AchrUn_randomG25050_001, GSMUA_Achr3G27060_001, GSMUA_Achr8G11730_001, GSMUA_Achr8G00710_001, GSMUA_Achr2G14960_001, GSMUA_Achr3G21180_001, GSMUA_Achr1G26780_001, GSMUA_Achr1G21750_001, GSMUA_Achr10G29020_001, GSMUA_Achr6G12420_001, GSMUA_Achr8G29540_001, GSMUA_Achr5G04100_001, GSMUA_Achr1G00720_001, GSMUA_AchrUn_randomG10850_001, GSMUA_Achr11G17010_001, GSMUA_Achr8G27130_001, GSMUA_Achr1G17800_001, GSMUA_Achr3G24060_001, GSMUA_Achr3G04100_001, GSMUA_Achr6G27800_001, GSMUA_Achr9G20810_001, GSMUA_Achr4G20670_001, GSMUA_Achr5G19950_001, GSMUA_Achr8G07700_001,
GSMUA_Achr4G06530_001, GSMUA_Achr6G25550_001, GSMUA_Achr4G06520_001, GSMUA_Achr10G14820_001, GSMUA_AchrUn_randomG25970_001, GSMUA_Achr5G26180_001, GSMUA_Achr3G08690_001, GSMUA_Achr11G24710_001, GSMUA_AchrUn_randomG12260_001, GSMUA_Achr9G17700_001, GSMUA_AchrUn_randomG08240_001, GSMUA_Achr9G26050_001, GSMUA_Achr3G14270_001, GSMUA_Achr8G13650_001, GSMUA_Achr5G16150_001, GSMUA_Achr2G21790_001, GSMUA_Achr4G29920_001, GSMUA_Achr6G19550_001, GSMUA_Achr4G09980_001, GSMUA_Achr7G24390_001, GSMUA_Achr9G30490_001, GSMUA_Achr4G24670_001, GSMUA_Achr1G20260_001, GSMUA_Achr8G14340_001, GSMUA_Achr8G21990_001,
GSMUA_Achr10G29410_001, GSMUA_Achr7G00350_001, GSMUA_Achr1G24850_001, GSMUA_Achr8G10390_001, GSMUA_Achr4G01250_001, GSMUA_Achr11G22060_001, GSMUA_Achr8G05990_001, GSMUA_Achr11G21550_001, GSMUA_Achr9G23720_001, GSMUA_Achr11G24630_001, GSMUA_Achr9G16340_001, GSMUA_Achr10G05370_001, GSMUA_AchrUn_randomG03440_001, GSMUA_Achr7G08810_001, GSMUA_Achr4G26990_001, GSMUA_Achr6G25730_001, GSMUA_Achr9G01770_001, GSMUA_Achr5G17600_001, GSMUA_Achr8G19920_001, GSMUA_Achr1G27710_001, GSMUA_Achr3G26920_001, GSMUA_Achr4G10250_001

Regulon: GSMUA_Achr7G20990_001 targets
